Organism: Halalkalibacter hemicellulosilyticusJCM 9152. Proteins placed by automatic annotation (unreviewed entries).

Sub-pathway: N(2)-acetyl-L-ornithine from L-glutamate
Step 1 of 4: amino-acid N-acetyltransferase (EC 2.3.1.1); glutamate N-acetyltransferase (EC 2.3.1.35). Genes: argJ (JCM9152_2660, W4QGJ0)
  L-glutamate + acetyl-CoA = N-acetyl-L-glutamate + CoA + H(+) [RHEA:24292]
  N(2)-acetyl-L-ornithine + L-glutamate = N-acetyl-L-glutamate + L-ornithine [RHEA:15349]
Step 2 of 4: acetylglutamate kinase (EC 2.7.2.8). Genes: argB (JCM9152_2661, W4QH05)
  N-acetyl-L-glutamate + ATP = N-acetyl-L-glutamyl 5-phosphate + ADP [RHEA:14629]
Step 3 of 4: N-acetyl-gamma-glutamyl-phosphate reductase (EC 1.2.1.38). Genes: argC (JCM9152_2659, W4QGG4)
  N-acetyl-L-glutamate 5-semialdehyde + phosphate + NADP(+) = N-acetyl-L-glutamyl 5-phosphate + NADPH + H(+) [RHEA:21588]
Step 4 of 4: acetylornithine transaminase (EC 2.6.1.11). Genes: argD (JCM9152_2662, W4QHS4)
  N(2)-acetyl-L-ornithine + 2-oxoglutarate = N-acetyl-L-glutamate 5-semialdehyde + L-glutamate [RHEA:18049]

Sub-pathway: carbamoyl phosphate from bicarbonate
Step 1 of 1: carbamoyl-phosphate synthase (glutamine-hydrolyzing) (EC 6.3.5.5). Genes: carA (JCM9152_523, W4QBW2), carA (JCM9152_2663, W4QIN5)
  hydrogencarbonate + L-glutamine + 2 ATP + H2O = carbamoyl phosphate + L-glutamate + 2 ADP + phosphate + 2 H(+) [RHEA:18633]
  L-glutamine + H2O = L-glutamate + NH4(+) [RHEA:15889]
Step 1 of 1: carbamoyl-phosphate synthase (glutamine-hydrolyzing) (EC 6.3.5.5); carbamoyl-phosphate synthase (ammonia) (EC 6.3.4.16). Genes: carB (JCM9152_524, W4QCS2), carB (JCM9152_2664, W4QGG8)
  hydrogencarbonate + L-glutamine + 2 ATP + H2O = carbamoyl phosphate + L-glutamate + 2 ADP + phosphate + 2 H(+) [RHEA:18633]
  hydrogencarbonate + NH4(+) + 2 ATP = carbamoyl phosphate + 2 ADP + phosphate + 2 H(+) [RHEA:18029]

Sub-pathway: L-arginine from L-ornithine and carbamoyl phosphate
Step 2 of 3: argininosuccinate synthase (EC 6.3.4.5). Genes: argG (JCM9152_1493, W4QDS4)
  L-citrulline + L-aspartate + ATP = 2-(N(omega)-L-arginino)succinate + AMP + diphosphate + H(+) [RHEA:10932]
Step 3 of 3: argininosuccinate lyase (EC 4.3.2.1). Genes: argH (JCM9152_1494, W4QEJ9)
  2-(N(omega)-L-arginino)succinate = fumarate + L-arginine [RHEA:24020]

Not placed at a step:
Other members. Genes: argR (JCM9152_3382, W4QIZ9)

Pathway: L-arginine biosynthesis (amino-acid biosynthesis) in Halalkalibacter hemicellulosilyticusJCM 9152.
